Protein homeostasis > protein quality control > ER Quality Control (ERQC) machinery > BiP chaperone system > co-chaperone (P58/ERdj6)
Carpinus fangiana, MapMan bin assignment (PLAZA 5.0)

Identifier: 19.1.1.2.3
Parent bin: Protein homeostasis > protein quality control > ER Quality Control (ERQC) machinery > BiP chaperone system

Genes assigned to this bin (2):
- Cfa017534
- Cfa026011
